Glycerophospholipid metabolism in Candidatus Macondimonas diazotrophica

Class: Membrane lipid metabolism. Proteins placed by automatic annotation (unreviewed entries).

Member: glycerol-3-phosphate dehydrogenase [NAD(P)(+)] (EC 1.1.1.94); glycerol-3-phosphate dehydrogenase (NAD(+)) (EC 1.1.1.8). Genes: gpsA (E4680_00685, A0A4Z0FF81)
  sn-glycerol 3-phosphate + NAD(+) = dihydroxyacetone phosphate + NADH + H(+) [RHEA:11092]
  sn-glycerol 3-phosphate + NADP(+) = dihydroxyacetone phosphate + NADPH + H(+) [RHEA:11096]
